PI3K/AKT Signaling

Organism: Bos taurus
Source: Reactome R-BTA-1257604; GO: positive regulation of phosphatidylinositol 3-kinase/protein kinase B signal transduction (GO:0051897)

Inferred computationally, by protein orthology, from the curated human pathway; names of forms and residue numbers follow that pathway's proteins.

PMID: 17604717

Part of: Intracellular signaling by second messengers
Sub-pathways:
- PTEN Regulation
- Negative regulation of the PI3K/AKT network

Steps, following the curated links (steps without a link are placed after those that make their inputs):

1. RAC1,RAC2,RHOG activate PI3K
Inputs: PI3K alpha [cytosol] + RAC1:GTP,RAC2:GTP,RHOG:GTP [plasma membrane]
Outputs: RAC1:GTP,RAC2:GTP,RHOG:GTP:PI3K alpha [plasma membrane]
Where:
  PI3K alpha = complex of PIK3CA, PI3K-regulatory subunits
  PI3K-regulatory subunits = any of PIK3R1, PIK3R2, PIK3R3
  RAC1:GTP,RAC2:GTP,RHOG:GTP = any of RAC2:GTP, RHOG:GTP
  RAC2:GTP = complex of GTP, RAC2
  RHOG:GTP = complex of RHOG, GTP
  RAC1:GTP,RAC2:GTP,RHOG:GTP:PI3K alpha = complex of PI3K alpha, RAC1:GTP,RAC2:GTP,RHOG:GTP
PMID: 8645157, 7627555, 11803464, 7744773
Leads to: step 2
Leads on, in another pathway, to: PI3K alpha, beta, gamma convert PIP2 to PIP3 (in GPVI-mediated activation cascade)

2. PI3K phosphorylates PIP2 to PIP3
Inputs: ATP [cytosol] + PIP2 [plasma membrane]
Outputs: ADP [cytosol] + PIP3 [plasma membrane]
Enzyme or catalyst: Activator:PI3K [plasma membrane], 1-phosphatidylinositol-4,5-bisphosphate 3-kinase activity (EC 2.7.1.153)
Positive regulators: IL33:IL1RL1:IL1RAP-1:MYD88 dimer:IRAK1,IRAK4,TRAF6 [plasma membrane]
Where:
  PIP2 = 1-phosphatidyl-1D-myo-inositol 4,5-bisphosphate(5-)
  PIP3 = 1-phosphatidyl-1D-myo-inositol 3,4,5-trisphosphate(7-)
  Activator:PI3K = any of PI3K:p-KIT:sSCF dimer:p-KIT, CD28:PI3K, PDGF:Phospho-PDGF receptor dimer:PI3K, PI3K bound to TRAT, Phospho-IRS1/2:PI3K(p85:p110), EGF:p-EGFR:p-ERBB2:GRB2:GAB1:PI3K, NRG1/2:p-ERBB3:p-ERBB2:PI3K, NRGs/EGFLs:p-ERBB4cyt1:p-ERBB2:PI3K, PI3K:p-ERBB4cyt1, EGF-like ligands:p-6Y-EGFR:GRB2:p-5Y-GAB1:PI3K, CD19 Signalosome, BCAP Signalosome, ICOS:PI3K, Activated FGFR1:p-FRS2:GRB2:GAB1:PI3K, Activated FGFR2:p-FRS2:GRB2:GAB1:PI3K, Activated FGFR3:p-FRS2:GRB2:GAB1:PI3K, Activated FGFR4:p-FRS2:GRB2:GAB1:PI3K, Activated FGFR1:p-FRS2:p-PTPN11:GRB2:GAB1:PI3K, Activated FGFR2:p-FRS2:p-PTPN11:GRB2:GAB1:PI3K, Activated FGFR3:p-FRS2:p-PTPN11:GRB2:GAB1:PI3K, HGF:p-4Y-MET:p-5Y-GAB1, HGF:p-4Y-MET:GRB2-1:p-5Y-GAB1:PI3K, ESRs:STRN:ESTG:MyrG-pY419 SRC:PI3K alpha, RAC1:GTP,RAC2:GTP,RHOG:GTP:PI3K alpha, Active FLT3:GRB2:p-Y GAB2:PI3K, BDNF,NTF4:p-5Y-NTRK2:GRB2:GAB1:PIK3CA:PIK3R1, NTF3:p-5Y-NTRK3 homodimer:PI3K
  PI3K:p-KIT:sSCF dimer:p-KIT = complex of p-7Y-KIT:sSCF dimer:p-7Y-KIT, PI3K alpha
  p-7Y-KIT:sSCF dimer:p-7Y-KIT = complex of sSCF dimer, 2 p-7Y-KIT
  sSCF dimer = complex of 2 KITLG(26-190)
  p-7Y-KIT: with O4'-phospho-L-tyrosine at 568, O4'-phospho-L-tyrosine at 570, O4'-phospho-L-tyrosine at 703, O4'-phospho-L-tyrosine at 721, O4'-phospho-L-tyrosine at 730, O4'-phospho-L-tyrosine at 823, O4'-phospho-L-tyrosine at 936
  CD28:PI3K = complex of phospho CD28:B7-1/B7-2, Class 1A PI3Ks
  phospho CD28:B7-1/B7-2 = complex of Phospho CD28 homodimer, B7-1 homodimer/ B7-2, 2 FYN,LCK
  Phospho CD28 homodimer = complex of 2 phospho-CD28
  phospho-CD28: with O4'-phospho-L-tyrosine at 191
  B7-1 homodimer/ B7-2 = any of CD80 dimer, A0A3Q1MLL9
  CD80 dimer = complex of 2 CD80
  FYN,LCK = any of FYN, LCK
  Class 1A PI3Ks = any of PI3K gamma, PI3K delta, PI3K alpha, PI3K beta
  PI3K gamma = complex of PI3-kinase gamma, regulatory subunit, PIK3CG
  PI3-kinase gamma, regulatory subunit = any of PIK3R5, PIK3R6
  PI3K delta = complex of PIK3CD, PI3K-regulatory subunits
  PI3K beta = complex of PIK3CB, PI3K-regulatory subunits
  PDGF:Phospho-PDGF receptor dimer:PI3K = complex of PI3K, PDGF:Phospho-PDGF receptor dimer
  PI3K = complex of PI3K-regulatory subunit, PI3K-catalytic subunit
  PI3K-regulatory subunit = any of PIK3R1, PIK3R2
  PI3K-catalytic subunit = any of PIK3CA, PIK3CB
  PDGF:Phospho-PDGF receptor dimer = complex of Active PDGF dimers (AA, AB, BB), Phospho- PDGF receptor dimer
  Active PDGF dimers (AA, AB, BB) = any of active PDGF-AA dimer, active PDGF-BB dimer, PDGF A/B heterodimer
  active PDGF-AA dimer = complex of 2 PDGFA-1
  active PDGF-BB dimer = complex of 2 PDGFB (82-190)
  PDGF A/B heterodimer = complex of PDGFA-2, PDGFB (82-190)
  Phospho- PDGF receptor dimer = any of Phospho-alpha receptor homodimer, Phospho-alpha-Phospho-beta receptor heterodimer, Phospho-beta receptor homodimer
  Phospho-alpha receptor homodimer = complex of 2 p-11Y-PDGFRA
  p-11Y-PDGFRA: with O4'-phospho-L-tyrosine at 1018, O4'-phospho-L-tyrosine at 572, O4'-phospho-L-tyrosine at 574, O4'-phospho-L-tyrosine at 720, O4'-phospho-L-tyrosine at 731, O4'-phospho-L-tyrosine at 742, O4'-phospho-L-tyrosine at 754, O4'-phospho-L-tyrosine at 762, O4'-phospho-L-tyrosine at 768, O4'-phospho-L-tyrosine at 988, O4'-phospho-L-tyrosine at 849
  Phospho-alpha-Phospho-beta receptor heterodimer = complex of p-11Y-PDGFRA, p-12Y-PDGFRB
  p-12Y-PDGFRB: with O4'-phospho-L-tyrosine at 1009, O4'-phospho-L-tyrosine at 1021, O4'-phospho-L-tyrosine at 579, O4'-phospho-L-tyrosine at 581, O4'-phospho-L-tyrosine at 716, O4'-phospho-L-tyrosine at 740, O4'-phospho-L-tyrosine at 751, O4'-phospho-L-tyrosine at 763, O4'-phospho-L-tyrosine at 771, O4'-phospho-L-tyrosine at 775, O4'-phospho-L-tyrosine at 778, O4'-phospho-L-tyrosine at 857
  Phospho-beta receptor homodimer = complex of 2 p-12Y-PDGFRB
  PI3K bound to TRAT = complex of PI3K, phospho-TRAT1
  phospho-TRAT1: with O4'-phospho-L-tyrosine at 63, O4'-phospho-L-tyrosine at 79, O4'-phospho-L-tyrosine at 110
  Phospho-IRS1/2:PI3K(p85:p110) = complex of PI3K, Phospho-IRS1/2 (by TRKA)
  Phospho-IRS1/2 (by TRKA) = any of phospho-IRS1 {O4'-phospho-L-tyrosine}, phospho-IRS2
  phospho-IRS2: with O4'-phospho-L-tyrosine
  EGF:p-EGFR:p-ERBB2:GRB2:GAB1:PI3K = complex of PIK3CA, EGF:p-EGFR:p-ERBB2:GRB2:GAB1:PIK3R1
  EGF:p-EGFR:p-ERBB2:GRB2:GAB1:PIK3R1 = complex of PIK3R1, EGF:p-EGFR:p-ERBB2:GRB2:GAB1
  EGF:p-EGFR:p-ERBB2:GRB2:GAB1 = complex of Ghost homologue of Phosphorylated ERBB2:EGFR heterodimers, GRB2:GAB1
  GRB2:GAB1 = complex of GAB1, GRB2-1
  NRG1/2:p-ERBB3:p-ERBB2:PI3K = complex of PIK3CA, NRG1/2:p-ERBB3:p-ERBB2:PIK3R1
  NRG1/2:p-ERBB3:p-ERBB2:PIK3R1 = complex of Phosphorylated ERBB2:ERBB3 heterodimers, PIK3R1
  Phosphorylated ERBB2:ERBB3 heterodimers = any of NRG1/2:p-10Y-ERBB3:p-Y-ERBB2, NRG1/2:p-10Y-ERBB3:p-Y,877-ERBB2
  NRG1/2:p-10Y-ERBB3:p-Y-ERBB2 = complex of p-Y-ERBB2, NRG1/2:p-10Y-ERBB3
  p-Y-ERBB2: with O4'-phospho-L-tyrosine
  NRG1/2:p-10Y-ERBB3 = complex of p-10Y-ERBB3-1, NRG1/2
  p-10Y-ERBB3-1: with O4'-phospho-L-tyrosine at 1328, O4'-phospho-L-tyrosine at 1054, O4'-phospho-L-tyrosine at 1197, O4'-phospho-L-tyrosine at 1199, O4'-phospho-L-tyrosine at 1222, O4'-phospho-L-tyrosine at 1224, O4'-phospho-L-tyrosine at 1260, O4'-phospho-L-tyrosine at 1262, O4'-phospho-L-tyrosine at 1276, O4'-phospho-L-tyrosine at 1289
  NRG1/2 = any of NRG2, NRG1
  NRG1/2:p-10Y-ERBB3:p-Y,877-ERBB2 = complex of p-Y,Y877-ERBB2, NRG1/2:p-10Y-ERBB3
  p-Y,Y877-ERBB2: with O4'-phospho-L-tyrosine, O4'-phospho-L-tyrosine at 877
  NRGs/EGFLs:p-ERBB4cyt1:p-ERBB2:PI3K = complex of PIK3CA:PIK3R1, Phosphorylated ERBB2:ERBB4cyt1 heterodimers
  PIK3CA:PIK3R1 = complex of PIK3CA, PIK3R1
  Phosphorylated ERBB2:ERBB4cyt1 heterodimers = any of NRGs/EGFLs:p-ERBB4cyt1:p-6Y-ERBB2, NRGs/EGFLs:p-ERBB4cyt1:p-7Y-ERBB2
  NRGs/EGFLs:p-ERBB4cyt1:p-6Y-ERBB2 = complex of p-6Y-ERBB2, NRGs/EGF-like ligands:p-ERBB4cyt1
  p-6Y-ERBB2: with O4'-phospho-L-tyrosine at 1023, O4'-phospho-L-tyrosine at 1139, O4'-phospho-L-tyrosine at 1196, O4'-phospho-L-tyrosine at 1221, O4'-phospho-L-tyrosine at 1222, O4'-phospho-L-tyrosine at 1248
  NRGs/EGF-like ligands:p-ERBB4cyt1 = complex of NRGs/EGF-like ligands, p-ERBB4cyt1
  NRGs/EGF-like ligands = any of EGF-like growth factors, NRG1/2/3/4
  EGF-like growth factors = any of BTC(32-111), EREG(63-108), HBEGF(63-148)
  NRG1/2/3/4 = any of NRG1, NRG2, NRG3
  p-ERBB4cyt1 = any of p-Y1056,Y1188,Y1242-ERBB4 JM-A CYT-1 isoform, p-Y1046,Y1178,Y1232-ERBB4 JM-B CYT-1 isoform
  p-Y1056,Y1188,Y1242-ERBB4 JM-A CYT-1 isoform: with O4'-phospho-L-tyrosine at 1056, O4'-phospho-L-tyrosine at 1188, O4'-phospho-L-tyrosine at 1242
  p-Y1046,Y1178,Y1232-ERBB4 JM-B CYT-1 isoform: with O4'-phospho-L-tyrosine at 1046, O4'-phospho-L-tyrosine at 1178, O4'-phospho-L-tyrosine at 1232
  NRGs/EGFLs:p-ERBB4cyt1:p-7Y-ERBB2 = complex of p-7Y-ERBB2, NRGs/EGF-like ligands:p-ERBB4cyt1
  p-7Y-ERBB2: with O4'-phospho-L-tyrosine at 1023, O4'-phospho-L-tyrosine at 1139, O4'-phospho-L-tyrosine at 1196, O4'-phospho-L-tyrosine at 1221, O4'-phospho-L-tyrosine at 1222, O4'-phospho-L-tyrosine at 1248, O4'-phospho-L-tyrosine at 877
  PI3K:p-ERBB4cyt1 = complex of p-ERBB4cyt1 homodimers, PIK3CA:PIK3R1
  p-ERBB4cyt1 homodimers = any of p-ERBB4jmAcyt1, p-ERBB4jmBcyt1
  p-ERBB4jmAcyt1 = complex of 2 NRGs/EGF-like ligands:P-ERBB4jmAcyt1
  NRGs/EGF-like ligands:P-ERBB4jmAcyt1 = complex of p-Y1056,Y1188,Y1242-ERBB4 JM-A CYT-1 isoform, NRGs/EGF-like ligands
  p-ERBB4jmBcyt1 = complex of 2 NRGs/EGF-like ligands:P-ERBB4jmBcyt1
  NRGs/EGF-like ligands:P-ERBB4jmBcyt1 = complex of p-Y1046,Y1178,Y1232-ERBB4 JM-B CYT-1 isoform, NRGs/EGF-like ligands
  EGF-like ligands:p-6Y-EGFR:GRB2:p-5Y-GAB1:PI3K = complex of EGF-like ligands:p-6Y-EGFR:GRB2:p-5Y-GAB1, PIK3CA:PIK3R1
  EGF-like ligands:p-6Y-EGFR:GRB2:p-5Y-GAB1 = complex of GRB2:p-5Y-GAB1,GRB2:p-5Y-GAB1:PIP3, EGF-like ligands:p-6Y EGFR dimer
  GRB2:p-5Y-GAB1,GRB2:p-5Y-GAB1:PIP3 = any of GRB2:Phospho-GAB1, GRB2:p-5Y-GAB1:PIP3
  GRB2:Phospho-GAB1 = complex of GRB2-1, phospho-GAB1 {O4'-phospho-L-tyrosine at 627, O4'-phospho-L-tyrosine at 659, O4'-phospho-L-tyrosine at 447, O4'-phospho-L-tyrosine at 472, O4'-phospho-L-tyrosine at 589}
  GRB2:p-5Y-GAB1:PIP3 = complex of GRB2:Phospho-GAB1, PIP3
  EGF-like ligands:p-6Y EGFR dimer = complex of 2 p-6Y-EGFR, 2 EGF-like ligands
  p-6Y-EGFR: with O4'-phospho-L-tyrosine at 1016, O4'-phospho-L-tyrosine at 1069, O4'-phospho-L-tyrosine at 1092, O4'-phospho-L-tyrosine at 1110, O4'-phospho-L-tyrosine at 1172, O4'-phospho-L-tyrosine at 1197
  EGF-like ligands = any of TGFA(40-89), AREG(101-187), EPGN(23-154), BTC(32-111), EREG(63-108), HBEGF(63-148)
  CD19 Signalosome = complex of PIK3CD:PIK3R1, phospho-CD19, GRB2-1, VAV1
  PIK3CD:PIK3R1 = complex of PIK3CD, PIK3R1
  phospho-CD19: with O4'-phospho-L-tyrosine at 348, O4'-phospho-L-tyrosine at 378, O4'-phospho-L-tyrosine at 409, O4'-phospho-L-tyrosine at 439, O4'-phospho-L-tyrosine at 500, O4'-phospho-L-tyrosine at 531
  BCAP Signalosome = complex of PIK3CD:PIK3R1, phospho-PIK3AP1
  phospho-PIK3AP1: with O4'-phospho-L-tyrosine at 263, O4'-phospho-L-tyrosine at 419, O4'-phospho-L-tyrosine at 444, O4'-phospho-L-tyrosine at 459
  ICOS:PI3K = complex of Class 1A PI3Ks, phospho-ICOS
  phospho-ICOS: with O4'-phospho-L-tyrosine at 180
  Activated FGFR1:p-FRS2:GRB2:GAB1:PI3K = complex of PIK3CA, Activated FGFR1:p-FRS2:GRB2:GAB1:PIK3R1
  Activated FGFR1:p-FRS2:GRB2:GAB1:PIK3R1 = complex of Activated FGFR1:p-FRS2, GRB2:GAB1:PIK3R1
  Activated FGFR1:p-FRS2 = complex of Activated FGFR1, phospho-FRS2(1-508) {O4'-phospho-L-tyrosine at 436, O4'-phospho-L-tyrosine at 196, O4'-phospho-L-tyrosine at 306, O4'-phospho-L-tyrosine at 349, O4'-phospho-L-tyrosine at 392, O4'-phospho-L-tyrosine at 471}
  Activated FGFR1 = any of Activated FGFR1b homodimer, Activated FGFR1c homodimer, Activated FGFR1c bound to FGF23:Klotho
  Activated FGFR1b homodimer = complex of p-8Y-FGFR1b dimer, 2 FGFR1b-binding FGFs, HS
  p-8Y-FGFR1b dimer = complex of 2 p-8Y-FGFR1b (FGFR1)
  p-8Y-FGFR1b (FGFR1): with O4'-phospho-L-tyrosine at 463, O4'-phospho-L-tyrosine at 583, O4'-phospho-L-tyrosine at 585, O4'-phospho-L-tyrosine at 653, O4'-phospho-L-tyrosine at 654, O4'-phospho-L-tyrosine at 730, O4'-phospho-L-tyrosine at 766, O4'-phospho-L-tyrosine at 776
  FGFR1b-binding FGFs = any of FGF1, FGF2(143-288), FGF3, FGF10, FGF22
  HS = heparan sulfate
  Activated FGFR1c homodimer = complex of 2 p-8Y-FGFR1c (FGFR1), HS, 2 FGFR1c-binding FGFs
  p-8Y-FGFR1c (FGFR1): with O4'-phospho-L-tyrosine at 463, O4'-phospho-L-tyrosine at 583, O4'-phospho-L-tyrosine at 585, O4'-phospho-L-tyrosine at 653, O4'-phospho-L-tyrosine at 654, O4'-phospho-L-tyrosine at 730, O4'-phospho-L-tyrosine at 766, O4'-phospho-L-tyrosine at 776
  FGFR1c-binding FGFs = any of FGF1, FGF2(143-288), FGF4, FGF5-1, FGF6, FGF8-1, FGF9, FGF17-1, FGF20, GalNAc-T178-FGF23(25-251)
  GalNAc-T178-FGF23(25-251): with O-(N-acetylamino)galactosyl-L-threonine at 178
  Activated FGFR1c bound to FGF23:Klotho = complex of 2 Klotho bound to FGF23, HS, 2 p-8Y-FGFR1c (FGFR1)
  Klotho bound to FGF23 = complex of FGF23(25-251), Klotho homodimer
  Klotho homodimer = complex of 2 Klotho
  Klotho = any of Membrane-bound Klotho homodimer, Secreted Klotho homodimer
  Membrane-bound Klotho homodimer = complex of 2 KL-1
  Secreted Klotho homodimer = complex of 2 KL-2
  GRB2:GAB1:PIK3R1 = complex of PIK3R1, GRB2:GAB1
  Activated FGFR2:p-FRS2:GRB2:GAB1:PI3K = complex of PIK3CA, Activated FGFR2:p-FRS2:GRB2:GAB1:PIK3R1
  Activated FGFR2:p-FRS2:GRB2:GAB1:PIK3R1 = complex of GRB2:GAB1:PIK3R1, Activated FGFR2:p-FRS2
  Activated FGFR2:p-FRS2 = complex of Activated FGFR2, phospho-FRS2(1-508) {O4'-phospho-L-tyrosine at 436, O4'-phospho-L-tyrosine at 196, O4'-phospho-L-tyrosine at 306, O4'-phospho-L-tyrosine at 349, O4'-phospho-L-tyrosine at 392, O4'-phospho-L-tyrosine at 471}
  Activated FGFR2 = any of Activated FGFR2b homodimer bound to FGF, Activated FGFR2c homodimer bound to FGF
  Activated FGFR2b homodimer bound to FGF = any of Activated FGFR2b long homodimer, Activated FGFR2b short homodimer bound to FGF
  Activated FGFR2b long homodimer = complex of HS, 2 FGFR2b-binding FGFs, 2 p-8Y-FGFR2-3
  FGFR2b-binding FGFs = any of FGF1, FGF3, FGF7, FGF10, FGF22
  p-8Y-FGFR2-3: with O4'-phospho-L-tyrosine at 467, O4'-phospho-L-tyrosine at 587, O4'-phospho-L-tyrosine at 589, O4'-phospho-L-tyrosine at 657, O4'-phospho-L-tyrosine at 658, O4'-phospho-L-tyrosine at 734, O4'-phospho-L-tyrosine at 770, O4'-phospho-L-tyrosine at 780
  Activated FGFR2b short homodimer bound to FGF = complex of 2 phospho-Phosphorylated Fibroblast growth factor receptor 2b short (FGFR2), HS, 2 FGFR2b-binding FGFs
  phospho-Phosphorylated Fibroblast growth factor receptor 2b short (FGFR2): with O4'-phospho-L-tyrosine at 465, O4'-phospho-L-tyrosine at 585, O4'-phospho-L-tyrosine at 587, O4'-phospho-L-tyrosine at 655, O4'-phospho-L-tyrosine at 656, O4'-phospho-L-tyrosine at 732, O4'-phospho-L-tyrosine at 768, O4'-phospho-L-tyrosine at 777
  Activated FGFR2c homodimer bound to FGF = any of Activated FGFR2c long homodimer, Activated FGFR2c short homodimer bound to FGF
  Activated FGFR2c long homodimer = complex of 2 FGFR2c-binding FGFs, HS, 2 p-8Y-FGFR2c long (FGFR2)
  FGFR2c-binding FGFs = any of FGF1, FGF2(143-288), FGF4, FGF5-1, FGF6, FGF8-1, FGF9, FGF16, FGF17-1, FGF18, FGF20, GalNAc-T178-FGF23(25-251)
  p-8Y-FGFR2c long (FGFR2): with O4'-phospho-L-tyrosine at 466, O4'-phospho-L-tyrosine at 586, O4'-phospho-L-tyrosine at 588, O4'-phospho-L-tyrosine at 656, O4'-phospho-L-tyrosine at 657, O4'-phospho-L-tyrosine at 733, O4'-phospho-L-tyrosine at 769, O4'-phospho-L-tyrosine at 779
  Activated FGFR2c short homodimer bound to FGF = complex of 2 FGFR2c-binding FGFs, HS, 2 p-8Y-FGFR2-5
  p-8Y-FGFR2-5: with O4'-phospho-L-tyrosine at 464, O4'-phospho-L-tyrosine at 584, O4'-phospho-L-tyrosine at 586, O4'-phospho-L-tyrosine at 654, O4'-phospho-L-tyrosine at 655, O4'-phospho-L-tyrosine at 731, O4'-phospho-L-tyrosine at 767, O4'-phospho-L-tyrosine at 777
  Activated FGFR3:p-FRS2:GRB2:GAB1:PI3K = complex of PIK3CA, Activated FGFR3:p-FRS2:GRB2:GAB1:PIK3R1
  Activated FGFR3:p-FRS2:GRB2:GAB1:PIK3R1 = complex of GRB2:GAB1:PIK3R1, Activated FGFR3:p-FRS2
  Activated FGFR3:p-FRS2 = complex of phospho-FRS2(1-508) {O4'-phospho-L-tyrosine at 436, O4'-phospho-L-tyrosine at 196, O4'-phospho-L-tyrosine at 306, O4'-phospho-L-tyrosine at 349, O4'-phospho-L-tyrosine at 392, O4'-phospho-L-tyrosine at 471}, Activated FGFR3
  Activated FGFR3 = any of Activated FGFR3b homodimer, Activated FGFR3c homodimer
  Activated FGFR3b homodimer = complex of 2 FGFR3b-binding FGFs, HS, 2 p-6Y-FGFR3b (FGFR3)
  FGFR3b-binding FGFs = any of FGF1, FGF8-1, FGF9, FGF17-1, FGF18, FGF20
  p-6Y-FGFR3b (FGFR3): with O4'-phospho-L-tyrosine at 579, O4'-phospho-L-tyrosine at 649, O4'-phospho-L-tyrosine at 650, O4'-phospho-L-tyrosine at 726, O4'-phospho-L-tyrosine at 762, O4'-phospho-L-tyrosine at 772
  Activated FGFR3c homodimer = complex of 2 p-6Y-FGFR3c (FGFR3), HS, 2 FGFR3c-binding FGFs
  p-6Y-FGFR3c (FGFR3): with O4'-phospho-L-tyrosine at 577, O4'-phospho-L-tyrosine at 647, O4'-phospho-L-tyrosine at 648, O4'-phospho-L-tyrosine at 724, O4'-phospho-L-tyrosine at 760, O4'-phospho-L-tyrosine at 770
  FGFR3c-binding FGFs = any of FGF1, FGF2(143-288), FGF4, FGF5-1, FGF8-1, FGF9, FGF16, FGF17-1, FGF18, FGF20, GalNAc-T178-FGF23(25-251)
  Activated FGFR4:p-FRS2:GRB2:GAB1:PI3K = complex of PIK3CA, Activated FGFR4:p-FRS2:GRB2:GAB1:PIK3R1
  Activated FGFR4:p-FRS2:GRB2:GAB1:PIK3R1 = complex of Activated FGFR4:p-FRS2, GRB2:GAB1:PIK3R1
  Activated FGFR4:p-FRS2 = complex of Activated FGFR4, phospho-FRS2(1-508) {O4'-phospho-L-tyrosine at 436, O4'-phospho-L-tyrosine at 196, O4'-phospho-L-tyrosine at 306, O4'-phospho-L-tyrosine at 349, O4'-phospho-L-tyrosine at 392, O4'-phospho-L-tyrosine at 471}
  Activated FGFR4 = any of Activated FGFR4 homodimer, Activated FGFR4 bound to FGF19:BetaKlotho
  Activated FGFR4 homodimer = complex of 2 FGFR4-binding FGFs, HS, 2 p-5Y-FGFR4
  FGFR4-binding FGFs = any of FGF1, FGF2(143-288), FGF4, FGF6, FGF8-1, FGF9, FGF16, FGF17-1, FGF18, FGF19, FGF20, GalNAc-T178-FGF23(25-251)
  p-5Y-FGFR4: with O4'-phospho-L-tyrosine at 643, O4'-phospho-L-tyrosine at 642, O4'-phospho-L-tyrosine at 719, O4'-phospho-L-tyrosine at 754, O4'-phospho-L-tyrosine at 764
  Activated FGFR4 bound to FGF19:BetaKlotho = complex of 2 KLB, 2 p-5Y-FGFR4, 2 FGF19
  Activated FGFR1:p-FRS2:p-PTPN11:GRB2:GAB1:PI3K = complex of PIK3CA, Activated FGFR:p-FRS2:p-PTPN11:GRB2:GAB1:PIK3R1
  Activated FGFR:p-FRS2:p-PTPN11:GRB2:GAB1:PIK3R1 = complex of Activated FGFR1:p-FRS2:p-PTPN11, GRB2:GAB1:PIK3R1
  Activated FGFR1:p-FRS2:p-PTPN11 = complex of Activated FGFR1:p-FRS2, p-Y542,Y580-PTPN11
  p-Y542,Y580-PTPN11: with O4'-phospho-L-tyrosine at 542, O4'-phospho-L-tyrosine at 580
  Activated FGFR2:p-FRS2:p-PTPN11:GRB2:GAB1:PI3K = complex of PIK3CA, Activated FGFR2:p-FRS2:p-PTPN11:GRB2:GAB1:PIK3R1
  Activated FGFR2:p-FRS2:p-PTPN11:GRB2:GAB1:PIK3R1 = complex of GRB2:GAB1:PIK3R1, Activated FGFR2:p-FRS2:p-PTPN11
  Activated FGFR2:p-FRS2:p-PTPN11 = complex of p-Y542,Y580-PTPN11, Activated FGFR2:p-FRS2
  Activated FGFR3:p-FRS2:p-PTPN11:GRB2:GAB1:PI3K = complex of PIK3CA, Activated FGFR3:p-FRS2:p-PTPN11:GRB2:GAB1:PIK3R1
  Activated FGFR3:p-FRS2:p-PTPN11:GRB2:GAB1:PIK3R1 = complex of Activated FGFR3:p-FRS2:p-PTPN11, GRB2:GAB1:PIK3R1
  Activated FGFR3:p-FRS2:p-PTPN11 = complex of p-Y542,Y580-PTPN11, Activated FGFR3:p-FRS2
  HGF:p-4Y-MET:p-5Y-GAB1, HGF:p-4Y-MET:GRB2-1:p-5Y-GAB1:PI3K = complex of HGF:p-4Y-MET:p-5Y-GAB1, HGF:p-4Y-MET:GRB2-1:p-5Y-GAB1, PIK3CA:PIK3R1
  HGF:p-4Y-MET:p-5Y-GAB1, HGF:p-4Y-MET:GRB2-1:p-5Y-GAB1 = any of HGF:p-4Y-MET dimer:GRB2-1:p-5Y-GAB1, HGF:p-4Y-MET dimer:p-5Y-GAB1
  HGF:p-4Y-MET dimer:GRB2-1:p-5Y-GAB1 = complex of HGF:p-Y1234,Y1235,Y1349,Y1356-MET dimer, GRB2-1, phospho-GAB1 {O4'-phospho-L-tyrosine at 627, O4'-phospho-L-tyrosine at 659, O4'-phospho-L-tyrosine at 447, O4'-phospho-L-tyrosine at 472, O4'-phospho-L-tyrosine at 589}
  HGF:p-Y1234,Y1235,Y1349,Y1356-MET dimer = complex of 2 HGF dimer:p-Y1234,Y1235,Y1349,Y1356-MET
  HGF dimer:p-Y1234,Y1235,Y1349,Y1356-MET = complex of p-Y1234,Y1235,Y1349,Y1356-MET, HGF dimer
  p-Y1234,Y1235,Y1349,Y1356-MET: with O4'-phospho-L-tyrosine at 1234, O4'-phospho-L-tyrosine at 1235, O4'-phospho-L-tyrosine at 1349, O4'-phospho-L-tyrosine at 1356
  HGF dimer = complex of HGF(32-494), HGF(495-728)
  HGF:p-4Y-MET dimer:p-5Y-GAB1 = complex of HGF:p-Y1234,Y1235,Y1349,Y1356-MET dimer, phospho-GAB1 {O4'-phospho-L-tyrosine at 627, O4'-phospho-L-tyrosine at 659, O4'-phospho-L-tyrosine at 447, O4'-phospho-L-tyrosine at 472, O4'-phospho-L-tyrosine at 589}
  ESRs:STRN:ESTG:MyrG-pY419 SRC:PI3K alpha = complex of ESRs:STRN:ESTG:MyrG-pY419-SRC, PI3K alpha
  ESRs:STRN:ESTG:MyrG-pY419-SRC = complex of ESRs:STRN:ESTG, phospho-MyrG-p-Y419-SRC
  ESRs:STRN:ESTG = complex of 2 ESTG, 2 ESRs, 2 STRN
  ESTG = estrogen
  ESRs = any of ESR1, ESR2
  phospho-MyrG-p-Y419-SRC: with N-myristoylglycine at 2, O4'-phospho-L-tyrosine at 419
  Active FLT3:GRB2:p-Y GAB2:PI3K = complex of PIK3CA, Active FLT3:GRB2:p-Y-GAB2:PIK3R1
  Active FLT3:GRB2:p-Y-GAB2:PIK3R1 = complex of PIK3R1, Active FLT3:GRB2:p-Y-GAB2
  Active FLT3:GRB2:p-Y-GAB2 = complex of Active FLT3: GRB2, p-Y-GAB2
  Active FLT3: GRB2 = complex of GRB2-1, Active FLT3
  Active FLT3 = complex of FLT3LG dimer, 2 phospho-Autophosphorylated FLT3
  FLT3LG dimer = complex of 2 FLT3LG
  phospho-Autophosphorylated FLT3: with O4'-phospho-L-tyrosine at 589, O4'-phospho-L-tyrosine at 591, O4'-phospho-L-tyrosine at 599, O4'-phospho-L-tyrosine at 768, O4'-phospho-L-tyrosine at 955, O4'-phospho-L-tyrosine at 969
  p-Y-GAB2: with O4'-phospho-L-tyrosine
  BDNF,NTF4:p-5Y-NTRK2:GRB2:GAB1:PIK3CA:PIK3R1 = complex of BDNF,NTF4:p-5Y-NTRK2, PIK3CA:PIK3R1, GRB2:GAB1
  BDNF,NTF4:p-5Y-NTRK2 = any of BDNF:p-5Y-NTRK2 homodimer, NTF4:p-5Y-NTRK2 homodimer
  BDNF:p-5Y-NTRK2 homodimer = complex of BDNF:p-5Y-NTRK2, p-5Y-NTRK2
  BDNF:p-5Y-NTRK2 = complex of BDNF homodimer, p-5Y-NTRK2
  BDNF homodimer = complex of 2 BDNF
  p-5Y-NTRK2: with O4'-phospho-L-tyrosine at 516, O4'-phospho-L-tyrosine at 702, O4'-phospho-L-tyrosine at 706, O4'-phospho-L-tyrosine at 707, O4'-phospho-L-tyrosine at 817
  NTF4:p-5Y-NTRK2 homodimer = complex of NTF4:p-5Y-NTRK2, p-5Y-NTRK2
  NTF4:p-5Y-NTRK2 = complex of NTF4 homodimer, p-5Y-NTRK2
  NTF4 homodimer = complex of 2 NTF4
  NTF3:p-5Y-NTRK3 homodimer:PI3K = complex of NTF3:p-5Y-NTRK3 homodimer, PIK3CA:PIK3R1
  NTF3:p-5Y-NTRK3 homodimer = complex of NTF3 homodimer, 2 p-5Y-NTRK3
  NTF3 homodimer = complex of 2 NTF3
  p-5Y-NTRK3: with O4'-phospho-L-tyrosine at 516, O4'-phospho-L-tyrosine at 705, O4'-phospho-L-tyrosine at 709, O4'-phospho-L-tyrosine at 710, O4'-phospho-L-tyrosine at 834
  IL33:IL1RL1:IL1RAP-1:MYD88 dimer:IRAK1,IRAK4,TRAF6 = complex of IRAK1, TRAF6, IRAK4, IL33:IL1RL1:IL1RAP-1:MYD88 dimer
  IL33:IL1RL1:IL1RAP-1:MYD88 dimer = complex of IL33:IL1RL1:IL1RAP-1, MYD88 dimer
  IL33:IL1RL1:IL1RAP-1 = complex of IL1RL1:IL33, IL1RAP-1
  IL1RL1:IL33 = complex of IL33, IL1RL1 (IL33R)
  MYD88 dimer = complex of 2 MYD88
PMID: 19805105, 7543144, 8621607, 1374684, 2466336, 12660731, 15526160, 11520784, 9687533, 11353842, 15863030, 10648629, 16612002, 21827948, 12670391, 19411071, 9739761, 15059917, 10722704, 1381348, 16483568
Follows, from another pathway: PI3K binds to EGF:EGFR:GRB2:GAB1 (in GAB1 signalosome); Activated FGFR1:p-FRS2:GRB2:GAB1:PI3KR1 binds PIK3CA (in PI-3K cascade:FGFR1); Activated FGFR1:p-FRS2:p-PPTN11:GRB2:GAB1:PIK3R1 binds PIK3CA (in PI-3K cascade:FGFR1); Activated FGFR2:p-FRS2:GRB2:GAB1:PI3KR1 binds PIK3CA (in PI-3K cascade:FGFR2); Activated FGFR2:p-FRS2:p-PPTN11:GRB2:GAB1:PIK3R1 binds PIK3CA (in PI-3K cascade:FGFR2); Activated FGFR3:p-FRS2:GRB2:GAB1:PI3KR1 binds PIK3CA (in PI-3K cascade:FGFR3); Activated FGFR3:p-FRS2:p-PPTN11:GRB2:GAB1:PIK3R1 binds PIK3CA (in PI-3K cascade:FGFR3); Activated FGFR4:p-FRS2:GRB2:GAB1:PI3KR1 binds PIK3CA (in PI-3K cascade:FGFR4); Activated FGFR4:p-FRS2:p-PPTN11:GRB2:GAB1:PIK3R1binds PIK3CA (in PI-3K cascade:FGFR4); Active IRS recruits PI3K to the plasma membrane and activates it (in PI3K/AKT activation); PI3-kinase binds to the active receptor (in Downstream signal transduction); Direct recruitment of PI3K to p-KIT (in Signaling by SCF-KIT); Binding of PI3K to ERBB2:p-ERBB3 heterodimer (in PI3K events in ERBB2 signaling); Binding of PI3K to p-ERBB2:p-ERBB4 CYT-1 heterodimers (in PI3K events in ERBB2 signaling); Binding of PI3K to GRB2:GAB1 in complex with phosphorylated heterodimer of ERBB2 and EGFR (in PI3K events in ERBB2 signaling); Binding of p85 subunit of PI3K (PIK3R1) to p-ERBB4cyt1 homodimers (in PI3K events in ERBB4 signaling); PI4P is phosphorylated to PI(4,5)P2 by PIP5K1A-C at the plasma membrane (in PI5P, PP2A and IER3 Regulate PI3K/AKT Signaling); PI5P is phosphorylated to PI(4,5)P2 by PIP4K2 dimers at the plasma membrane (in PI5P, PP2A and IER3 Regulate PI3K/AKT Signaling); Recruitment of PI3K to plasma membrane (in Downstream TCR signaling); PI3K binds ICOS (in ICOS co-stimulation)
Leads to: step 3
Leads on, in another pathway, to: PTEN dephosphorylates PIP3 (in Negative regulation of the PI3K/AKT network)

3. PIP3 recruits PDPK1 to the membrane
Inputs: PDPK1 [cytosol] + PIP3 [plasma membrane]
Outputs: PDPK1:PIP3 [plasma membrane]
Where:
  PDPK1:PIP3 = complex of PDPK1, PIP3
PMID: 9895304
Follows, from another pathway: PI3K produces PIP3 and other phosphatidyl inositides (in PI3K/AKT activation); VEGFA dimer:p-6Y-VEGFR2 dimer:PI3K phosphorylates PIP2 to PIP3 (in VEGFA-VEGFR2 Pathway); G beta:gamma activated PI3Kgamma converts PIP2 to PIP3 (in G beta:gamma signalling through PI3Kgamma); PI3K bound to TRAT1 phosphorylates PIP2 to PIP3 (in Downstream TCR signaling); CD28 bound PI3K phosphorylates PIP2 to PIP3 (in CD28 dependent PI3K/Akt signaling); BCAP Signalosome phosphorylates PI(4,5)P2 forming PI(3,4,5)P3 (in Antigen activates B Cell Receptor (BCR) leading to generation of second messengers); CD19 Signalosome phosphorylates PI(4,5)P2 forming PI(3,4,5)P3 (in Antigen activates B Cell Receptor (BCR) leading to generation of second messengers); PI3K alpha, beta, gamma convert PIP2 to PIP3 (in GPVI-mediated activation cascade)

4. PDPK1 binds PIP2
Inputs: PDPK1 [cytosol] + PIP2 [plasma membrane]
Outputs: PDPK1:PIP2 [plasma membrane]
Where:
  PDPK1:PIP2 = complex of PDPK1, PIP2
PMID: 9895304

Genes (sub-pathways included) (208): A0A3Q1MCA3, A0A3Q1MJ47, A0A3Q1MLL9, ADRM1, AREG, BDNF, BMI1, BTC, CBX2, CBX4, CBX6, CD19, CD28, CD80, CHD3, CHD4, CSNK2A1, CSNK2A2, CSNK2B, EED, EGFR, EPGN, ERBB2, ERBB3, ERBB4, EREG, ESR1, ESR2, EZH2, FGF1, FGF10, FGF16, FGF17, FGF18, FGF19, FGF2, FGF20, FGF22, FGF23, FGF3, FGF4, FGF5, FGF6, FGF7, FGF8, FGF9, FGFR1, FGFR2, FGFR3, FGFR4, FLT3, FLT3LG, FRK, FRS2, FYN, GAB1, GAB2, GATAD2A, GATAD2B, GRB2, HBEGF, HDAC1, HDAC2, HGF, ICOS, IER3, IL1RAP, IL33, IL33R, INS, INSR, IRAK1, IRAK4, IRS1, IRS2, KIT, KITLG, KL, KLB, LAMTOR1, LAMTOR2, LAMTOR3, LAMTOR4, LAMTOR5, LCK, MAF1, MAPK1, MAPK3, MECOM, MET, MKRN1, MLST8, MTA1, MTA2, MTA3, MTOR, MYD88, NEDD4, NRG1, NRG2, NRG3, NTF3, NTF4, NTRK2, NTRK3, OTUD3, PDGFA, PDGFB, PDGFRA, PDGFRB, PDPK1, PHC1, PHC2, PHC3, PIK3AP1, PIK3CA, PIK3CB, PIK3CD, PIK3CG, PIK3R1, PIK3R2, PIK3R3, PIK3R5, PIK3R6, PIP4K2A, PIP4K2B, PIP4K2C, PIP5K1A, PIP5K1B, PIP5K1C, PML, PPP2CA, PPP2CB, PPP2R1A, PPP2R1B, PPP2R5A, PPP2R5B, PPP2R5C, PPP2R5D, PPP2R5E, PREX2, PSMA1, PSMA2, PSMA3, PSMA4, PSMA5, PSMA6, PSMA7, PSMB1, PSMB2, PSMB3, PSMB4, PSMB5, PSMB6, PSMB7, PSMC1, PSMC2, PSMC3, PSMC4, PSMC5, PSMC6, PSMD1, PSMD11, PSMD12, PSMD13, PSMD14, PSMD2, PSMD3, PSMD6, PSMD7, PSMD8, PTEN, PTPN11, RAC2, RBBP4, RBBP7, RHEB, RHOG, RING1, RNF146, RNF2, RPS27A, RPTOR, RRAGA, RRAGB, RRAGC, RRAGD, SALL4, SCMH1, SLC38A9, SRC, STRN, STUB1, SUZ12, TGFA, TNKS, TNKS2, TRAF6, TRAT1, TRIM27, UBA52, UBB, UBC, USP13, USP7, VAV1, WWP2, XIAP